MapMan bin: Coenzyme metabolism > thiamine pyrophosphate biosynthesis > hydroxymethylpyrimidine diphosphate biosynthesis > hydroxymethylpyrimidine phosphate synthase (ThiC)
Species: Erigeron canadensis
Database: MapMan bin assignment (PLAZA 5.0)
Identifier: 7.2.1.1
Parent bin: Coenzyme metabolism > thiamine pyrophosphate biosynthesis > hydroxymethylpyrimidine diphosphate biosynthesis

Genes assigned to this bin (1):
- ECA248G3465
